Glycerol degradation via glycerol kinase pathway in Sphingobium vermicomposti

Class: Polyol metabolism. Proteins placed by automatic annotation (unreviewed entries).

Sub-pathway: sn-glycerol 3-phosphate from glycerol
Step 1 of 1: glycerol kinase (EC 2.7.1.30). Genes: glpK (FHS54_001978, A0A846M527)
  glycerol + ATP = sn-glycerol 3-phosphate + ADP + H(+) [RHEA:21644]
